Entner-Doudoroff pathway in Rhodococcus ruber BKS 20-38

Class: Carbohydrate metabolism. Proteins placed by automatic annotation (unreviewed entries).

Member: phosphogluconate dehydratase (EC 4.2.1.12). Genes: edd (G352_23231, M2Z3D4)
  6-phospho-D-gluconate = 2-dehydro-3-deoxy-6-phospho-D-gluconate + H2O [RHEA:17277]
